EMBL GEMs Streptomyces atroolivaceus NRRL ISP 5137: Anaplerotic Reactions
Organism: Streptomyces atroolivaceus NRRL ISP 5137
7 reactions and 8 genes.
The model file names no subsystems; reactions are grouped by the subsystem or pathway that their identifiers have in BiGG, VMH, KEGG or MetaCyc, so a group may be only a fragment of its pathway.

1. Malate synthase (MALS), EC 2.3.3.9
   Acetyl-CoA + Glyoxylate + H2O => Coenzyme A + H+ + L-Malate  (cytosol)
   Genes: aceB [WP_033300372_1]

2. Malic enzyme (NAD) (ME1), EC 1.1.1.39
   L-Malate + Nicotinamide adenine dinucleotide => CO2 + Nicotinamide adenine dinucleotide - reduced + Pyruvate  (cytosol)
   Genes: ACWM3M_RS11285 [WP_033298276_1]

3. Malic enzyme (NADP) (ME2), EC 1.1.1.40
   L-Malate + Nicotinamide adenine dinucleotide phosphate => CO2 + Nicotinamide adenine dinucleotide phosphate - reduced + Pyruvate  (cytosol)
   Genes: ACWM3M_RS11285 [WP_033298276_1] or ACWM3M_RS21260 [WP_033298910_1]

4. Inorganic diphosphatase (PPA), EC 3.6.1.1
   H2O + Diphosphate => H+ + 2 Phosphate  (cytosol)
   Genes: ACWM3M_RS18915 [WP_014155500_1] or ACWM3M_RS19155 [WP_033296470_1] or ACWM3M_RS20480 [WP_033305124_1]

5. Inorganic triphosphatase (PPA2), EC 3.6.1.25
   H2O + Inorganic triphosphate => H+ + Phosphate + Diphosphate  (cytosol)
   Genes: ACWM3M_RS19155 [WP_033296470_1]

6. Phosphoenolpyruvate carboxylase (PPC), EC 4.1.1.31
   CO2 + H2O + Phosphoenolpyruvate => H+ + Oxaloacetate + Phosphate  (cytosol)
   Genes: ppc [WP_033301378_1]

7. Phosphoenolpyruvate carboxykinase (PPCK), EC 4.1.1.49
   ATP + Oxaloacetate => ADP + CO2 + Phosphoenolpyruvate  (cytosol)
   Genes: ACWM3M_RS12670 [WP_033297899_1]

Genes: aceB, ACWM3M_RS11285, ACWM3M_RS21260, ACWM3M_RS18915, ACWM3M_RS19155, ACWM3M_RS20480, ppc, ACWM3M_RS12670